UDP-N-acetyl-alpha-D-glucosamine biosynthesis in Luteimonas gilva

Class: Nucleotide-sugar biosynthesis. Proteins placed by automatic annotation (unreviewed entries).

Sub-pathway: UDP-N-acetyl-alpha-D-glucosamine from N-acetyl-alpha-D-glucosamine 1-phosphate
Step 1 of 1: UDP-N-acetylglucosamine diphosphorylase (EC 2.7.7.23); glucosamine-1-phosphate N-acetyltransferase (EC 2.3.1.157). Genes: glmU (FCE95_10680, A0A4U5JVV7)
  N-acetyl-alpha-D-glucosamine 1-phosphate + UTP + H(+) = UDP-N-acetyl-alpha-D-glucosamine + diphosphate [RHEA:13509]
  alpha-D-glucosamine 1-phosphate + acetyl-CoA = N-acetyl-alpha-D-glucosamine 1-phosphate + CoA + H(+) [RHEA:13725]
